Organism: Massilia cavernae. Proteins placed by automatic annotation (unreviewed entries).

Sub-pathway: UDP from UMP (UMPK route)
Step 1 of 1: UMP kinase (EC 2.7.4.22). Genes: pyrH (D3872_06565, A0A418Y5C2)
  UMP + ATP = UDP + ADP [RHEA:24400]

Sub-pathway: CTP from UDP
Step 2 of 2: CTP synthase (glutamine hydrolyzing) (EC 6.3.4.2). Genes: pyrG (D3872_19115, A0A418XGC4)
  UTP + L-glutamine + ATP + H2O = CTP + L-glutamate + ADP + phosphate + 2 H(+) [RHEA:26426]
  UTP + NH4(+) + ATP = CTP + ADP + phosphate + 2 H(+) [RHEA:16597]
  L-glutamine + H2O = L-glutamate + NH4(+) [RHEA:15889]

Pathway: CTP biosynthesis via de novo pathway (pyrimidine metabolism) in Massilia cavernae.
